L-tyrosine biosynthesis in Paenilisteria riparia FSL S10-1204

Class: Amino-acid biosynthesis. Proteins placed by automatic annotation (unreviewed entries).

Sub-pathway: (4-hydroxyphenyl)pyruvate from prephenate (NAD(+) route)
Step 1 of 1: prephenate dehydrogenase (EC 1.3.1.12). Genes: PRIP_11934 (W7DEE6)
  prephenate + NAD(+) = 3-(4-hydroxyphenyl)pyruvate + CO2 + NADH [RHEA:13869]
